Biosynthesis of unsaturated fatty acids in Catenibacterium sp. CAG:290 (metagenomic species pangenome msp_0281)
Subsystem of Gut microbiome atlas model msp_0281, a genome-scale metabolic model of Catenibacterium sp. CAG:290 (metagenomic species pangenome msp_0281). It holds 6 reactions.
The model file names no subsystems; reactions are grouped by the subsystem or pathway that their identifiers have in BiGG, VMH, KEGG or MetaCyc, so a group may be only a fragment of its pathway.

1. rxn07573, EC 1.1.1.-
   NADPH + H+ + 3-Oxostearoyl-CoA -> NADP + 3-Hydroxystearoyl-CoA  (cytosol)

2. fatty-acid-CoA thioesterase (octadecanoate), EC 3.1.2.2
   H2O + strcoa -> CoA + H+ + ocdca  (cytosol)

3. Oleoyl-CoA hydrolase, EC 3.1.2.2
   H2O + Oleoyl-CoA -> CoA + H+ + Oleate  (cytosol)

4. Linoleoyl-CoA hydrolase, EC 3.1.2.2
   H2O + Linoleoyl-CoA -> CoA + H+ + Linoleate  (cytosol)

5. rxn11713, EC 3.1.2.2
   H2O + alpha-Linolenoyl-CoA -> CoA + H+ + Linolenate  (cytosol)

6. rxn11716, EC 3.1.2.2
   H2O + gamma-Linolenoyl-CoA -> CoA + H+ + Gamolenic acid  (cytosol)